# Naphthalene degradation - Geobacillus sp. Y412MC52
KEGG pathway gya00626
Organism: Geobacillus sp. Y412MC52 (Prokaryotes > Bacteria > Bacilli > Geobacillus)
Derived from the reference map by orthology, which does not show that the pathway is active here.
Class: Metabolism > Xenobiotics biodegradation and metabolism

Reactions:
* 1-Hydroxymethylnaphthalene => 1-Naphthaldehyde. 1-Hydroxymethylnaphthalene + NAD+ <=> 1-Naphthaldehyde + NADH + H+ (R06917, EC 1.1.1.1). Catalysed by S-(hydroxymethyl)glutathione dehydrogenase / alcohol dehydrogenase: GYMC52_2810.
* (2-Naphthyl)methanol => 2-Naphthaldehyde. (2-Naphthyl)methanol + NAD+ <=> 2-Naphthaldehyde + NADH + H+ (R06927, EC 1.1.1.1). Catalysed by S-(hydroxymethyl)glutathione dehydrogenase / alcohol dehydrogenase: GYMC52_2810.
